EMBL GEMs Chryseobacterium haifense DSM 19056: Glycerophospholipid metabolism
Organism: Chryseobacterium haifense DSM 19056
73 reactions and 9 genes.
The model file names no subsystems; reactions are grouped by the subsystem or pathway that their identifiers have in BiGG, VMH, KEGG or MetaCyc, so a group may be only a fragment of its pathway.

reaction | equation | compartment | EC | gene rule | PMID
2-acyl-glycerophospho-glycerol acyltransferase (n-C12:0) | 2-Acyl-sn-glycero-3-phosphoglycerol (n-C12:0) + ATP + Dodecanoate (n-C12:0) → AMP + Phosphatidylglycerol (didodecanoyl, n-C12:0) + Diphosphate | cytosol | - | - | -
2-acyl-glycerophospho-glycerol acyltransferase (n-C14:0) | 2-Acyl-sn-glycero-3-phosphoglycerol (n-C14:0) + ATP + Tetradecanoate (n-C14:0) → AMP + Phosphatidylglycerol (ditetradecanoyl, n-C14:0) + Diphosphate | cytosol | - | - | -
2-acyl-glycerophospho-glycerol acyltransferase (n-C16:0) | 2-Acyl-sn-glycero-3-phosphoglycerol (n-C16:0) + ATP + Hexadecanoate (n-C16:0) → AMP + Phosphatidylglycerol (dihexadecanoyl, n-C16:0) + Diphosphate | cytosol | - | - | -
Diacylglycerol kinase (n-C12:0) | 1,2-Diacyl-sn-glycerol (didodecanoyl, n-C12:0) + ATP → ADP + H+ + 1,2-didodecanoyl-sn-glycerol 3-phosphate | cytosol | - | WP_031501845.1 | -
CDP-diacylglycerol synthetase (n-C12:0) | CTP + H+ + 1,2-didodecanoyl-sn-glycerol 3-phosphate → CDP-1,2-didodecanoylglycerol + Diphosphate | cytosol | 2.7.7.41 | WP_031503055.1 or WP_031503144.1 | -
Phosphatidylserine syntase (n-C12:0) | CDP-1,2-didodecanoylglycerol + L-Serine → CMP + H+ + Phosphatidylserine (didodecanoyl, n-C12:0) | cytosol | 2.7.8.8 | WP_031503531.1 | -
Phosphatidylserine decarboxylase (n-C12:0) | H+ + Phosphatidylserine (didodecanoyl, n-C12:0) → CO2 + Phosphatidylethanolamine (didodecanoyl, n-C12:0) | cytosol | 4.1.1.65 | WP_031503142.1 | -
Diacylglycerol kinase (n-C14:0) | 1,2-Diacyl-sn-glycerol (ditetradecanoyl, n-C14:0) + ATP → ADP + H+ + 1,2-ditetradecanoyl-sn-glycerol 3-phosphate | cytosol | - | WP_031501845.1 | -
CDP-diacylglycerol synthetase (n-C14:0) | CTP + H+ + 1,2-ditetradecanoyl-sn-glycerol 3-phosphate → CDP-1,2-ditetradecanoylglycerol + Diphosphate | cytosol | 2.7.7.41 | WP_031503055.1 or WP_031503144.1 | -
Phosphatidylserine syntase (n-C14:0) | CDP-1,2-ditetradecanoylglycerol + L-Serine → CMP + H+ + Phosphatidylserine (ditetradecanoyl, n-C14:0) | cytosol | - | WP_031503531.1 | -
Phosphatidylserine decarboxylase (n-C14:0) | H+ + Phosphatidylserine (ditetradecanoyl, n-C14:0) → CO2 + Phosphatidylethanolamine (ditetradecanoyl, n-C14:0) | cytosol | - | WP_031503142.1 | -
Diacylglycerol kinase (n-C14:1) | 1,2-Diacyl-sn-glycerol (ditetradec-7-enoyl, n-C14:1) + ATP → ADP + H+ + 1,2-ditetradec-7-enoyl-sn-glycerol 3-phosphate | cytosol | - | WP_031501845.1 | -
CDP-diacylglycerol synthetase (n-C14:1) | CTP + H+ + 1,2-ditetradec-7-enoyl-sn-glycerol 3-phosphate → CDP-1,2-ditetradec-7-enoylglycerol + Diphosphate | cytosol | 2.7.7.41 | WP_031503144.1 | -
Phosphatidylserine syntase (n-C14:1) | CDP-1,2-ditetradec-7-enoylglycerol + L-Serine → CMP + H+ + Phosphatidylserine (ditetradec-7-enoyl, n-C14:1) | cytosol | - | WP_031503531.1 | -
Phosphatidylserine decarboxylase (n-C14:1) | H+ + Phosphatidylserine (ditetradec-7-enoyl, n-C14:1) → CO2 + Phosphatidylethanolamine (ditetradec-7-enoyl, n-C14:1) | cytosol | - | WP_031503142.1 | -
Diacylglycerol kinase (n-C16:0) | 1,2-Diacyl-sn-glycerol (dihexadecanoyl, n-C16:0) + ATP → ADP + H+ + 1,2-dihexadecanoyl-sn-glycerol 3-phosphate | cytosol | 2.7.1.107 | WP_031501845.1 | -
CDP-diacylglycerol synthetase (n-C16:0) | CTP + H+ + 1,2-dihexadecanoyl-sn-glycerol 3-phosphate → CDP-1,2-dihexadecanoylglycerol + Diphosphate | cytosol | 2.7.7.41 | WP_031503055.1 or WP_031503144.1 | -
Phosphatidylserine syntase (n-C16:0) | CDP-1,2-dihexadecanoylglycerol + L-Serine → CMP + H+ + Phosphatidylserine (dihexadecanoyl, n-C16:0) | cytosol | 2.7.8.8 | WP_031503531.1 | -
Phosphatidylserine decarboxylase (n-C16:0) | H+ + Phosphatidylserine (dihexadecanoyl, n-C16:0) → CO2 + Phosphatidylethanolamine (dihexadecanoyl, n-C16:0) | cytosol | 4.1.1.65 | WP_031503142.1 | -
Diacylglycerol kinase (n-C16:1) | 1,2-Diacyl-sn-glycerol (dihexadec-9-enoyl, n-C16:1) + ATP → ADP + H+ + 1,2-dihexadec-9-enoyl-sn-glycerol 3-phosphate | cytosol | - | WP_031501845.1 | -
CDP-diacylglycerol synthetase (n-C16:1) | CTP + H+ + 1,2-dihexadec-9-enoyl-sn-glycerol 3-phosphate → CDP-1,2-dihexadec-9-enoylglycerol + Diphosphate | cytosol | 2.7.7.41 | WP_031503055.1 or WP_031503144.1 | -
Phosphatidylserine syntase (n-C16:1) | CDP-1,2-dihexadec-9-enoylglycerol + L-Serine → CMP + H+ + Phosphatidylserine (dihexadec-9-enoyl, n-C16:1) | cytosol | 2.7.8.8 | WP_031503531.1 | -
Phosphatidylserine decarboxylase (n-C16:1) | H+ + Phosphatidylserine (dihexadec-9-enoyl, n-C16:1) → CO2 + Phosphatidylethanolamine (dihexadec-9enoyl, n-C16:1) | cytosol | 4.1.1.65 | WP_031503142.1 | -
Diacylglycerol kinase (n-C18:0) | 1,2-Diacyl-sn-glycerol (dioctadecanoyl, n-C18:0) + ATP → ADP + H+ + 1,2-dioctadecanoyl-sn-glycerol 3-phosphate | cytosol | - | WP_031501845.1 | -
CDP-diacylglycerol synthetase (n-C18:0) | CTP + H+ + 1,2-dioctadecanoyl-sn-glycerol 3-phosphate → CDP-1,2-dioctadecanoylglycerol + Diphosphate | cytosol | 2.7.7.41 | WP_031503055.1 or WP_031503144.1 | -
Phosphatidylserine syntase (n-C18:0) | CDP-1,2-dioctadecanoylglycerol + L-Serine → CMP + H+ + Phosphatidylserine (dioctadecanoyl, n-C18:0) | cytosol | 2.7.8.8 | WP_031503531.1 | -
Phosphatidylserine decarboxylase (n-C18:0) | H+ + Phosphatidylserine (dioctadecanoyl, n-C18:0) → CO2 + Phosphatidylethanolamine (dioctadecanoyl, n-C18:0) | cytosol | 4.1.1.65 | WP_031503142.1 | -
Diacylglycerol kinase (n-C18:1) | 1,2-Diacyl-sn-glycerol (dioctadec-11-enoyl, n-C18:1) + ATP → ADP + H+ + 1,2-dioctadec-11-enoyl-sn-glycerol 3-phosphate | cytosol | - | WP_031501845.1 | -
CDP-diacylglycerol synthetase (n-C18:1) | CTP + H+ + 1,2-dioctadec-11-enoyl-sn-glycerol 3-phosphate → CDP-1,2-dioctadec-11-enoylglycerol + Diphosphate | cytosol | 2.7.7.41 | WP_031503055.1 or WP_031503144.1 | -
Phosphatidylserine syntase (n-C18:1) | CDP-1,2-dioctadec-11-enoylglycerol + L-Serine → CMP + H+ + Phosphatidylserine (dioctadec-11-enoyl, n-C18:1) | cytosol | 2.7.8.8 | WP_031503531.1 | -
Phosphatidylserine decarboxylase (n-C18:1) | H+ + Phosphatidylserine (dioctadec-11-enoyl, n-C18:1) → CO2 + Phosphatidylethanolamine (dioctadec-11-enoyl, n-C18:1) | cytosol | 4.1.1.65 | WP_031503142.1 | -
Lysophospholipase L2 (2-acylglycerophosphotidate, n-C16:1) | 2-hexadec-9-enoyl-sn-glycerol 3-phosphate + H2O → Glycerol 3-phosphate + 2 H+ + Hexadecenoate (n-C16:1) | cytosol | - | - | -
Glycerol-3-phosphate acyltransferase (C12:0) | Dodecanoyl-ACP (n-C12:0ACP) + Glycerol 3-phosphate → 1-dodecanoyl-sn-glycerol 3-phosphate + Acyl carrier protein | cytosol | 2.3.1.15 | - | -
1-tetradecanoyl-sn-glycerol 3-phosphate O-acyltransferase (n-C12:0) | 1-dodecanoyl-sn-glycerol 3-phosphate + Dodecanoyl-ACP (n-C12:0ACP) → Acyl carrier protein + 1,2-didodecanoyl-sn-glycerol 3-phosphate | cytosol | 2.3.1.51 | WP_031504874.1 or WP_088264804.1 | -
Glycerol-3-phosphate acyltransferase (C14:0) | Glycerol 3-phosphate + Myristoyl-ACP (n-C14:0ACP) → 1-tetradecanoyl-sn-glycerol 3-phosphate + Acyl carrier protein | cytosol | 2.3.1.15 | - | -
1-tetradecanoyl-sn-glycerol 3-phosphate O-acyltransferase (n-C14:0) | 1-tetradecanoyl-sn-glycerol 3-phosphate + Myristoyl-ACP (n-C14:0ACP) → Acyl carrier protein + 1,2-ditetradecanoyl-sn-glycerol 3-phosphate | cytosol | 2.3.1.51 | WP_031504874.1 or WP_088264804.1 | -
Glycerol-3-phosphate acyltransferase (C14:1) | Glycerol 3-phosphate + Cis-tetradec-7-enoyl-[acyl-carrier protein] (n-C14:1) → 1-tetradec-7-enoyl-sn-glycerol 3-phosphate + Acyl carrier protein | cytosol | 2.3.1.15 | - | -
1-tetradec-7-enoyl-sn-glycerol 3-phosphate O-acyltransferase (n-C14:1) | 1-tetradec-7-enoyl-sn-glycerol 3-phosphate + Cis-tetradec-7-enoyl-[acyl-carrier protein] (n-C14:1) → Acyl carrier protein + 1,2-ditetradec-7-enoyl-sn-glycerol 3-phosphate | cytosol | 2.3.1.51 | WP_031504874.1 or WP_088264804.1 | -
Glycerol-3-phosphate acyltransferase (C16:0) | Glycerol 3-phosphate + Palmitoyl-ACP (n-C16:0ACP) → 1-hexadecanoyl-sn-glycerol 3-phosphate + Acyl carrier protein | cytosol | 2.3.1.15 | - | -
1-hexadecanoyl-sn-glycerol 3-phosphate O-acyltransferase (n-C16:0) | 1-hexadecanoyl-sn-glycerol 3-phosphate + Palmitoyl-ACP (n-C16:0ACP) → Acyl carrier protein + 1,2-dihexadecanoyl-sn-glycerol 3-phosphate | cytosol | 2.3.1.51 | WP_031504874.1 or WP_088264804.1 | -
Glycerol-3-phosphate acyltransferase (C16:1) | Glycerol 3-phosphate + Cis-hexadec-9-enoyl-[acyl-carrier protein] (n-C16:1) → 1-hexadec-9-enoyl-sn-glycerol 3-phosphate + Acyl carrier protein | cytosol | 2.3.1.15 | - | -
1-hexadec-7-enoyl-sn-glycerol 3-phosphate O-acyltransferase (n-C16:1) | 1-hexadec-9-enoyl-sn-glycerol 3-phosphate + Cis-hexadec-9-enoyl-[acyl-carrier protein] (n-C16:1) → Acyl carrier protein + 1,2-dihexadec-9-enoyl-sn-glycerol 3-phosphate | cytosol | 2.3.1.51 | WP_031504874.1 or WP_088264804.1 | -
Glycerol-3-phosphate acyltransferase (C18:0) | Glycerol 3-phosphate + Octadecanoyl-ACP (n-C18:0ACP) → 1-octadecanoyl-sn-glycerol 3-phosphate + Acyl carrier protein | cytosol | 2.3.1.15 | - | -
1-octadecanoyl-sn-glycerol 3-phosphate O-acyltransferase (n-C18:0) | 1-octadecanoyl-sn-glycerol 3-phosphate + Octadecanoyl-ACP (n-C18:0ACP) → Acyl carrier protein + 1,2-dioctadecanoyl-sn-glycerol 3-phosphate | cytosol | 2.3.1.51 | WP_031504874.1 or WP_088264804.1 | -
Glycerol-3-phosphate acyltransferase (C18:1) | Glycerol 3-phosphate + Cis-octadec-11-enoyl-[acyl-carrier protein] (n-C18:1) → 1-octadec-11-enoyl-sn-glycerol 3-phosphate + Acyl carrier protein | cytosol | 2.3.1.15 | - | -
1-octadec-7-enoyl-sn-glycerol 3-phosphate O-acyltransferase (n-C18:1) | 1-octadec-11-enoyl-sn-glycerol 3-phosphate + Cis-octadec-11-enoyl-[acyl-carrier protein] (n-C18:1) → Acyl carrier protein + 1,2-dioctadec-11-enoyl-sn-glycerol 3-phosphate | cytosol | 2.3.1.51 | WP_031504874.1 or WP_088264804.1 | -
Glycerol-3-phosphate dehydrogenase (NAD) | Glycerol 3-phosphate + NAD+ ⇌ Dihydroxyacetone phosphate + H+ + NADH | cytosol | 1.1.1.94 | WP_088264430.1 | -
Lysophospholipase L2 (2-acylglycerophosphoethanolamine, n-C14:1) | 2-Acyl-sn-glycero-3-phosphoethanolamine (n-C14:1) + H2O → Sn-Glycero-3-phosphoethanolamine + H+ + Tetradecenoate (n-C14:1) | cytosol | - | - | -
Glycerophosphodiester phosphodiesterase (Glycerophosphoethanolamine) | Sn-Glycero-3-phosphoethanolamine + H2O → Ethanolamine + Glycerol 3-phosphate + H+ | cytosol | 3.1.4.46 | - | -
2-acyl-glycerophospho-glycerol acyltransferase (n-C14:1) | 2-Acyl-sn-glycero-3-phosphoglycerol (n-C14:1) + ATP + Tetradecenoate (n-C14:1) → AMP + Phosphatidylglycerol (ditetradec-7-enoyl, n-C14:1) + Diphosphate | cytosol | - | - | -
Lysophospholipase L2 (2-acylglycerophosphoethanolamine, n-C18:0) | 2-Acyl-sn-glycero-3-phosphoethanolamine (n-C18:0) + H2O → Sn-Glycero-3-phosphoethanolamine + H+ + Octadecanoate (n-C18:0) | cytosol | 3.1.1.5 | WP_031502311.1 | -
Phosphatidate phosphatase (periplasmic, n-C12:0) | H2O + 1,2-didodecanoyl-sn-glycerol 3-phosphate → 1,2-Diacyl-sn-glycerol (didodecanoyl, n-C12:0) + Phosphate | periplasm | - | - | -
Phosphatidate phosphatase (periplasmic, n-C14:0) | H2O + 1,2-ditetradecanoyl-sn-glycerol 3-phosphate → 1,2-Diacyl-sn-glycerol (ditetradecanoyl, n-C14:0) + Phosphate | periplasm | - | - | -
Phosphatidate phosphatase (periplasmic, n-C14:1) | H2O + 1,2-ditetradec-7-enoyl-sn-glycerol 3-phosphate → 1,2-Diacyl-sn-glycerol (ditetradec-7-enoyl, n-C14:1) + Phosphate | periplasm | - | - | -
Phosphatidate phosphatase (periplasmic, n-C16:0) | H2O + 1,2-dihexadecanoyl-sn-glycerol 3-phosphate → 1,2-Diacyl-sn-glycerol (dihexadecanoyl, n-C16:0) + Phosphate | periplasm | 3.1.3.4 | - | -
Phosphatidate phosphatase (periplasmic, n-C16:1) | H2O + 1,2-dihexadec-9-enoyl-sn-glycerol 3-phosphate → 1,2-Diacyl-sn-glycerol (dihexadec-9-enoyl, n-C16:1) + Phosphate | periplasm | - | - | -
Phosphatidate phosphatase (periplasmic, n-C18:0) | H2O + 1,2-dioctadecanoyl-sn-glycerol 3-phosphate → 1,2-Diacyl-sn-glycerol (dioctadecanoyl, n-C18:0) + Phosphate | periplasm | - | - | -
Phosphatidate phosphatase (periplasmic, n-C18:1) | H2O + 1,2-dioctadec-11-enoyl-sn-glycerol 3-phosphate → 1,2-Diacyl-sn-glycerol (dioctadec-11-enoyl, n-C18:1) + Phosphate | periplasm | - | - | -
Phospholipase A1 (phosphatidate, n-C16:1) (periplasm) | H2O + 1,2-dihexadec-9-enoyl-sn-glycerol 3-phosphate → 2-hexadec-9-enoyl-sn-glycerol 3-phosphate + Hexadecenoate (n-C16:1) | periplasm | - | - | -
Phospholipase A1 (phosphatidylethanolamine, n-C14:1) (periplasm) | H2O + Phosphatidylethanolamine (ditetradec-7-enoyl, n-C14:1) → 2-Acyl-sn-glycero-3-phosphoethanolamine (n-C14:1) + H+ + Tetradecenoate (n-C14:1) | periplasm | - | - | -
Phospholipase A1 (phosphatidylethanolamine, n-C18:0) (periplasm) | H2O + Phosphatidylethanolamine (dioctadecanoyl, n-C18:0) → 2-Acyl-sn-glycero-3-phosphoethanolamine (n-C18:0) + H+ + Octadecanoate (n-C18:0) | periplasm | 3.1.1.32 | - | -
Phospholipase A1 (phosphatidylglycerol, n-C12:0) (periplasm) | H2O + Phosphatidylglycerol (didodecanoyl, n-C12:0) → 2-Acyl-sn-glycero-3-phosphoglycerol (n-C12:0) + Dodecanoate (n-C12:0) + H+ | periplasm | - | - | -
Phospholipase A1 (phosphatidylglycerol, n-C14:0) (periplasm) | H2O + Phosphatidylglycerol (ditetradecanoyl, n-C14:0) → 2-Acyl-sn-glycero-3-phosphoglycerol (n-C14:0) + H+ + Tetradecanoate (n-C14:0) | periplasm | - | - | -
Phospholipase A1 (phosphatidylglycerol, n-C14:1) (periplasm) | H2O + Phosphatidylglycerol (ditetradec-7-enoyl, n-C14:1) → 2-Acyl-sn-glycero-3-phosphoglycerol (n-C14:1) + H+ + Tetradecenoate (n-C14:1) | periplasm | - | - | -
Phospholipase A1 (phosphatidylglycerol, n-C16:0) (periplasm) | H2O + Phosphatidylglycerol (dihexadecanoyl, n-C16:0) → 2-Acyl-sn-glycero-3-phosphoglycerol (n-C16:0) + H+ + Hexadecanoate (n-C16:0) | periplasm | - | - | -
Phospholipase A2 (phosphatidylethanolamine, n-C12:0) (periplasm) | H2O + Phosphatidylethanolamine (didodecanoyl, n-C12:0) → 1-Acyl-sn-glycero-3-phosphoethanolamine (n-C12:0) + Dodecanoate (n-C12:0) + H+ | periplasm | - | - | -
Lysophospholipase L1 (2-acylglycerophosphoethanolamine, n-C12:0) (periplasm) | 1-Acyl-sn-glycero-3-phosphoethanolamine (n-C12:0) + H2O → Dodecanoate (n-C12:0) + Sn-Glycero-3-phosphoethanolamine + H+ | periplasm | - | - | -
Phospholipase A2 (phosphatidylethanolamine, n-C14:0) (periplasm) | H2O + Phosphatidylethanolamine (ditetradecanoyl, n-C14:0) → 1-Acyl-sn-glycero-3-phosphoethanolamine (n-C14:0) + H+ + Tetradecanoate (n-C14:0) | periplasm | - | - | -
Lysophospholipase L1 (2-acylglycerophosphoethanolamine, n-C14:0) (periplasm) | 1-Acyl-sn-glycero-3-phosphoethanolamine (n-C14:0) + H2O → Sn-Glycero-3-phosphoethanolamine + H+ + Tetradecanoate (n-C14:0) | periplasm | - | - | -
Phospholipase A2 (phosphatidylethanolamine, n-C16:0) (periplasm) | H2O + Phosphatidylethanolamine (dihexadecanoyl, n-C16:0) → 1-Acyl-sn-glycero-3-phosphoethanolamine (n-C16:0) + H+ + Hexadecanoate (n-C16:0) | periplasm | - | - | -
Lysophospholipase L1 (2-acylglycerophosphoethanolamine, n-C16:0) (periplasm) | 1-Acyl-sn-glycero-3-phosphoethanolamine (n-C16:0) + H2O → Sn-Glycero-3-phosphoethanolamine + H+ + Hexadecanoate (n-C16:0) | periplasm | - | - | -
Phospholipase A2 (phosphatidylethanolamine, n-C18:1) (periplasm) | H2O + Phosphatidylethanolamine (dioctadec-11-enoyl, n-C18:1) → 1-Acyl-sn-glycero-3-phosphoethanolamine (n-C18:1) + H+ + Octadecenoate (n-C18:1) | periplasm | - | - | -
Lysophospholipase L1 (2-acylglycerophosphoethanolamine, n-C18:1) (periplasm) | 1-Acyl-sn-glycero-3-phosphoethanolamine (n-C18:1) + H2O → Sn-Glycero-3-phosphoethanolamine + H+ + Octadecenoate (n-C18:1) | periplasm | - | - | -

Genes: WP_031504874.1, WP_088264804.1, WP_031501845.1, WP_031503055.1, WP_031503144.1, WP_088264430.1, WP_031502311.1, WP_031503142.1, WP_031503531.1